Solute transport > carrier-mediated transport > MFS superfamily > phosphate transporter (PHT4)
Secale cereale, MapMan bin assignment (PLAZA 5.0)

Identifier: 24.2.2.7
Parent bin: Solute transport > carrier-mediated transport > MFS superfamily

Genes assigned to this bin (11):
GWHGASIY022109, GWHGASIY016680, GWHGASIY003664, GWHGASIY014814, GWHGASIY042952, GWHGASIY027905, GWHGASIY017882, GWHGASIY042327, GWHGASIY022764, GWHGASIY004293, GWHGASIY034630
